Ribosome biogenesis in eukaryotes - Bordetella hinzii
KEGG pathway bhz03008
Organism: Bordetella hinzii (Prokaryotes > Bacteria > Betaproteobacteria > Bordetella)
Genes are placed on KEGG's reference pathway by orthology. The organism may not use every step.
Class: Genetic Information Processing > Translation

[Genes]
rnc (ACR54_03290): Ribonuclease 3 [K03685; EC 3.1.26.3]
orn (ACR54_03051): Oligoribonuclease [K13288; EC 3.1.-.-]
